Beta-alanine biosynthesis III

Organism: Ananas comosus
Source: Plant Reactome R-ACO-1119297; GO: beta-alanine biosynthetic process (GO:0019483)

Inferred computationally, by protein orthology, from the curated rice pathway; names of forms and residue numbers follow that pathway's proteins.

Parent pathway: Amino acid biosynthesis

Steps, following the curated links (steps without a link are placed after those that make their inputs):

Reaction 1: Conversion of uracil to dihydrouracil
Inputs: NADPH + Ura
Outputs: 5,6-Dihydrouracil + NADP+
Compartment: plastid stroma
Enzyme or catalyst: LOC109712212, dihydropyrimidine dehydrogenase (NADP+) activity (EC 1.3.1.2)
Where:
  Ura = uracil

Reaction 2: Conversion of dihydrouracil to ureidopropionate
Inputs: H2O + 5,6-Dihydrouracil
Outputs: UPROP
Compartment: cytosol
Enzyme or catalyst: Aco000602.1.path1, dihydropyrimidinase activity (EC 3.5.2.2)
Where:
  UPROP = N-carbamoyl-beta-alaninate
Followed by: step 3

Reaction 3: Formation of Beta-alanine from ureidopropionate
Inputs: H2O + UPROP
Outputs: NH3 + CO2 + b-Ala
Compartment: cytosol
Enzyme or catalyst: LOC109714723, beta-ureidopropionase activity (EC 3.5.1.6)
Where:
  b-Ala = beta-alanine zwitterion
Leads on, in another pathway, to: Beta-alanine betaine biosynthesis

Participating genes (3): Aco000602.1.path1, LOC109712212, LOC109714723